tRNA modification in Proteiniborus MB09-C3

Genome GCF_030263895.1 (Clostridia); 37 of 67 orthologous groups present.

- DusA, tRNA-dihydrouridine synthase (COG0042; EC 1.3.1.91): QO263_RS05005 (WP_285627147.1, 325 aa)
  (1) 5,6-dihydrouridine(20) in tRNA + NADP(+) = uridine(20) in tRNA + NADPH + H(+). (2) 5,6-dihydrouridine(20) in tRNA + NAD(+) = uridine(20) in tRNA + NADH + H(+)
- MiaA, tRNA A37 N6-isopentenylltransferase MiaA (COG0324; EC 2.5.1.75): QO263_RS12330 (WP_285621899.1, 314 aa)
  adenosine(37) in tRNA + dimethylallyl diphosphate = N(6)-dimethylallyladenosine(37) in tRNA + diphosphate
- MiaB, tRNA A37 methylthiotransferase MiaB (COG0621; EC 2.8.4.3): QO263_RS11020 (WP_285621208.1, 434 aa), QO263_RS12350 (WP_285621910.1, 445 aa), QO263_RS15550 (WP_285623312.1, 435 aa)
  N(6)-dimethylallyladenosine(37) in tRNA + (sulfur carrier)-SH + AH2 + 2 S-adenosyl-L-methionine = 2-methylsulfanyl-N(6)-dimethylallyladenosine(37) in tRNA + (sulfur carrier)-H + 5'-deoxyadenosine + L-methionine + A + S-adenosyl-L-homocysteine + 2 H(+)
- TsaB, tRNA A37 threonylcarbamoyladenosine modification protein TsaB (COG1214): QO263_RS18210 (WP_285624595.1, 240 aa)
- TsaC, tRNA A37 threonylcarbamoyladenosine synthetase subunit TsaC/SUA5/YrdC (COG0009; EC 2.7.7.87): QO263_RS00340 (WP_285625070.1, 350 aa)
  L-threonine + hydrogencarbonate + ATP = L-threonylcarbamoyladenylate + diphosphate + H2O
- TsaD, tRNA A37 threonylcarbamoyltransferase TsaD (COG0533; EC 2.3.1.234): QO263_RS12625 (WP_285622052.1, 325 aa), QO263_RS18135 (WP_285624551.1, 349 aa)
  L-threonylcarbamoyladenylate + adenosine(37) in tRNA = N(6)-L-threonylcarbamoyladenosine(37) in tRNA + AMP + H(+)
- TsaE, tRNA A37 threonylcarbamoyladenosine biosynthesis protein TsaE (COG0802): QO263_RS18215 (WP_285624597.1, 154 aa)
- TcdA, tRNA A37 threonylcarbamoyladenosine dehydratase (COG1179): QO263_RS11440 (WP_285621420.1, 252 aa)
- TrmB, tRNA G46 N7-methylase TrmB (COG0220; EC 2.1.1.33): QO263_RS09185 (WP_285629109.1, 212 aa), QO263_RS17315 (WP_285624173.1, 217 aa)
  guanosine(46) in tRNA + S-adenosyl-L-methionine = N(7)-methylguanosine(46) in tRNA + S-adenosyl-L-homocysteine
- TrmD, tRNA G37 N-methylase TrmD (COG0336; EC 2.1.1.228): QO263_RS11815 (WP_285621615.1, 253 aa)
  guanosine(37) in tRNA + S-adenosyl-L-methionine = N(1)-methylguanosine(37) in tRNA + S-adenosyl-L-homocysteine + H(+)
- MnmA, tRNA U34 2-thiouridine synthase MnmA/TrmU, contains the PP-loop ATPase domain (COG0482; EC 2.8.1.13): QO263_RS09090 (WP_285629073.1, 362 aa), QO263_RS09110 (WP_285629082.1, 367 aa)
  S-sulfanyl-L-cysteinyl-[protein] + uridine(34) in tRNA + AH2 + ATP = 2-thiouridine(34) in tRNA + L-cysteinyl-[protein] + A + AMP + diphosphate + H(+)
- MnmE, tRNA U34 5-carboxymethylaminomethyl modifying GTPase MnmE/TrmE (COG0486): QO263_RS02420 (WP_285629178.1, 462 aa)
- MnmG, tRNA U34 5-carboxymethylaminomethyl modifying enzyme MnmG/GidA (COG0445): QO263_RS02415 (WP_285626041.1, 630 aa)
- PcnB, tRNA nucleotidyltransferase/poly(A) polymerase (COG0617; EC 2.7.7.72): QO263_RS14200 (WP_285622801.1, 459 aa)
  a tRNA precursor + 2 CTP + ATP = a tRNA with a 3' CCA end + 3 diphosphate
- QueA, S-adenosylmethionine:tRNA-ribosyltransferase-isomerase (queuine synthetase) (COG0809; EC 2.4.99.17): QO263_RS11340 (WP_285621364.1, 341 aa)
  7-aminomethyl-7-carbaguanosine(34) in tRNA + S-adenosyl-L-methionine = epoxyqueuosine(34) in tRNA + adenine + L-methionine + 2 H(+)
- QueG, Epoxyqueuosine reductase QueG (queuosine biosynthesis) (COG1600; EC 1.17.99.6): QO263_RS08155 (WP_285628652.1, 264 aa), QO263_RS09270 (WP_285629133.1, 371 aa)
  epoxyqueuosine(34) in tRNA + AH2 = queuosine(34) in tRNA + A + H2O
- SelU, tRNA 2-selenouridine synthase SelU, contains rhodanese domain (COG2603; EC 2.5.1.-): QO263_RS12215 (WP_285621832.1, 347 aa)
- SpoU, tRNA G18 (ribose-2'-O)-methylase SpoU (COG0566; EC 2.1.1.34): QO263_RS05290 (WP_285627270.1, 248 aa), QO263_RS05975 (WP_285627604.1, 241 aa), QO263_RS15075 (WP_285623103.1, 268 aa)
  guanosine(18) in tRNA + S-adenosyl-L-methionine = 2'-O-methylguanosine(18) in tRNA + S-adenosyl-L-homocysteine + H(+)
- TadA, tRNA(Arg) A34 adenosine deaminase TadA (COG0590; EC 3.5.4.33): QO263_RS02605 (WP_285626112.1, 149 aa)
  adenosine(34) in tRNA + H2O + H(+) = inosine(34) in tRNA + NH4(+)
- RluF, tRNA(Tyr)-35 pseudouridylate synthase RluF (COG1187): QO263_RS09205 (WP_285629112.1, 244 aa), QO263_RS10735 (WP_285621084.1, 228 aa), QO263_RS12465 (WP_285621972.1, 235 aa)
- Tgt, Queuine/archaeosine tRNA-ribosyltransferase (COG0343; EC 2.4.2.29): QO263_RS11345 (WP_285621369.1, 372 aa)
  7-aminomethyl-7-carbaguanine + guanosine(34) in tRNA = 7-aminomethyl-7-carbaguanosine(34) in tRNA + guanine
- TilS, tRNA(Ile)-lysidine synthase TilS/MesJ or tRNA-C32 2-thiocytidine synthase TtcA (COG0037; EC 6.3.4.19;EC 2.8.1.-): QO263_RS04895 (WP_285627087.1, 461 aa), QO263_RS05120 (WP_285627186.1, 286 aa)
  cytidine(34) in tRNA(Ile2) + L-lysine + ATP = lysidine(34) in tRNA(Ile2) + AMP + diphosphate + H(+)
- TmcAL, tRNA(Met) C34-N4-acetylcytidine synthase TmcAL (COG1323; EC 6.3.4.-): QO263_RS11710 (WP_285621556.1, 418 aa)
- Trm4, tRNA-C34 or C48 C5-methylase Trm4/Trm9 (COG0144; EC:2.1.1.229;EC 2.1.1.-): QO263_RS09200 (WP_285629111.1, 454 aa), QO263_RS11625 (WP_285621506.1, 446 aa)
  5-(carboxymethyl)uridine(34) in tRNA + S-adenosyl-L-methionine = 5-(2-methoxy-2-oxoethyl)uridine(34) in tRNA + S-adenosyl-L-homocysteine
- TrmA, tRNA/tmRNA/rRNA uracil-C5-methylase, TrmA/RlmC/RlmD family (COG2265; EC 2.1.1.35;EC 2.1.1.189;EC 2.1.1.190): QO263_RS03920 (WP_285629192.1, 452 aa), QO263_RS07555 (WP_285628371.1, 459 aa)
  uridine(54) in tRNA + S-adenosyl-L-methionine = 5-methyluridine(54) in tRNA + S-adenosyl-L-homocysteine + H(+); uridine(747) in 23S rRNA + S-adenosyl-L-methionine = 5-methyluridine(747) in 23S rRNA + S-adenosyl-L-homocysteine + H(+); uridine(1939) in 23S rRNA + S-adenosyl-L-methionine = 5-methyluridine(1939) in 23S rRNA + S-adenosyl-L-homocysteine + H(+)
- TrmFO, Folate-dependent tRNA-U54 methylase TrmFO/GidA (COG1206; EC 2.1.1.74): QO263_RS12470 (WP_285621975.1, 426 aa)
  (1) uridine(54) in tRNA + (6R)-5,10-methylene-5,6,7,8-tetrahydrofolate + NADH + H(+) = 5-methyluridine(54) in tRNA + (6S)-5,6,7,8-tetrahydrofolate + NAD(+). (2) uridine(54) in tRNA + (6R)-5,10-methylene-5,6,7,8-tetrahydrofolate + NADPH + H(+) = 5-methyluridine(54) in tRNA + (6S)-5,6,7,8-tetrahydrofolate + NADP(+)
- Dcm, tRNA-C38 C5-methylase DNMT2/TRDMT1 (COG0270; EC 2.1.1.204): QO263_RS13120 (WP_285622271.1, 368 aa)
  cytidine(38) in tRNA + S-adenosyl-L-methionine = 5-methylcytidine(38) in tRNA + S-adenosyl-L-homocysteine + H(+)
- CmoB, tRNA-U34 carboxymethyltransferase CmoB (COG0500; EC 2.5.1.-): QO263_RS14190 (WP_285622798.1, 388 aa)
- CmoM, tRNA-U34 5-carboxymethoxyuridine methylase CmoM (COG2227; EC:2.1.1.-): QO263_RS01660 (WP_285625693.1, 251 aa), QO263_RS01790 (WP_285625765.1, 241 aa), QO263_RS03120 (WP_285626329.1, 259 aa), QO263_RS15345 (WP_285623222.1, 284 aa), QO263_RS18310 (WP_285624642.1, 245 aa), QO263_RS18400 (WP_285624688.1, 292 aa), QO263_RS18515 (WP_285624739.1, 222 aa)
- TapT, tRNA-U47 aminocarboxypropyltransferase TapT (COG1187; EC:2.5.1.25): QO263_RS09205 (WP_285629112.1, 244 aa), QO263_RS10735 (WP_285621084.1, 228 aa), QO263_RS12465 (WP_285621972.1, 235 aa)
  a uridine in tRNA + S-adenosyl-L-methionine = a 3-[(3S)-3-amino-3-carboxypropyl]uridine in tRNA + S-methyl-5'-thioadenosine + H(+)
- TrmK, tRNA-A22 N1-methylase (COG2384; EC 2.1.1.217): QO263_RS11140 (WP_285621261.1, 230 aa)
  adenosine(22) in tRNA + S-adenosyl-L-methionine = N(1)-methyladenosine(22) in tRNA + S-adenosyl-L-homocysteine + H(+)
- TrmL, tRNA(Leu) C34 or U34 (ribose-2'-O)-methylase TrmL, contains SPOUT domain (COG0219; EC 2.1.1.207): QO263_RS09330 (WP_285629155.1, 156 aa)
  (1) cytidine(34) in tRNA + S-adenosyl-L-methionine = 2'-O-methylcytidine(34) in tRNA + S-adenosyl-L-homocysteine + H(+). (2) 5-carboxymethylaminomethyluridine(34) in tRNA(Leu) + S-adenosyl-L-methionine = 5-carboxymethylaminomethyl-2'-O-methyluridine(34) in tRNA(Leu) + S-adenosyl-L-homocysteine + H(+)
- TrmN6, tRNA1(Val) A37 N6-methylase TrmN6 (COG4123; EC 2.1.1.223): QO263_RS00905 (WP_285625337.1, 249 aa)
  adenosine(37) in tRNA1(Val) + S-adenosyl-L-methionine = N(6)-methyladenosine(37) in tRNA1(Val) + S-adenosyl-L-homocysteine + H(+)
- TrmR, tRNA 5-hydroxyU34 O-methylase TrmR/YrrM (COG4122; EC 2.1.1.-): QO263_RS13615 (WP_285622494.1, 220 aa)
- Trm14, tRNA-G6 N2-methylase Trm14 (COG0116; EC 2.1.1.256): QO263_RS04735 (WP_285627003.1, 376 aa)
  guanosine(6) in tRNA + S-adenosyl-L-methionine = N(2)-methylguanosine(6) in tRNA + S-adenosyl-L-homocysteine + H(+)
- TruA, tRNA-U38,U39,U40 pseudouridine synthase TruA (COG0101; EC 5.4.99.12): QO263_RS05600 (WP_285627422.1, 244 aa)
  uridine(38/39/40) in tRNA = pseudouridine(38/39/40) in tRNA
- TruB, tRNA-U55 pseudouridine synthase TruB (COG0130; EC 5.4.99.25): QO263_RS12165 (WP_285621805.1, 301 aa)
  uridine(55) in tRNA = pseudouridine(55) in tRNA
Not found in this genome: MiaE (COG4445), Bud32 (COG3642), Pcc1 (COG2892), Trm11 (COG1041), MnmC (COG4121), QueC (COG0603), QueD (COG0720), QueE (COG0602), QueFC (COG0780), CCA1 (COG1746), Cgi121 (COG1617), Gcd14 (COG2519), Pus10 (COG1258), SEN2 (COG1676), Tan1 (COG1818), Thg1 (COG4021), TiaS (COG1571), TmcA (COG1444), Trl1 (COG5324), Trm5 (COG2520), Trm7 (COG0293), TrmJ (COG0565), TrmO (COG1720), TrmY (COG1901), Trm1 (COG1867), Trm10 (COG2419), TruD (COG0585), Tyw1 (COG0731), Tyw3 (COG1590),  (COG2117)
